Organism: Solanum lycopersicum
Source: MapMan bin assignment (MapMan store resource 539)

Genes assigned to this bin (8):
LOC101244022 Solyc10g006850 LOC101260680 Solyc03g098500 LOC101244017 Solyc08g005070 LOC101263379 LOC101251611

MapMan bin: Vesicle trafficking > retrograde trafficking > Coat protein I (COPI) coatomer machinery > coat protein recruiting > ARF-GTPase activation > class II ARF-GAP protein
Identifier: 22.2.1.2.3.2
Parent bin: Vesicle trafficking > retrograde trafficking > Coat protein I (COPI) coatomer machinery > coat protein recruiting > ARF-GTPase activation
